Lipid IV(A) biosynthesis in Sulfitobacter noctilucicola

Class: Glycolipid biosynthesis. Proteins placed by automatic annotation (unreviewed entries).

Sub-pathway: lipid IV(A) from (3R)-3-hydroxytetradecanoyl-[acyl-carrier-protein] and UDP-N-acetyl-alpha-D-glucosamine
Step 1 of 6: acyl-[acyl-carrier-protein]--UDP-N-acetylglucosamine O-acyltransferase (EC 2.3.1.129). Genes: lpxA (GGR93_001447, A0A7W6M759)
  a (3R)-hydroxyacyl-[ACP] + UDP-N-acetyl-alpha-D-glucosamine = a UDP-3-O-[(3R)-3-hydroxyacyl]-N-acetyl-alpha-D-glucosamine + holo-[ACP] [RHEA:67812]
Step 2 of 6: UDP-3-O-acyl-N-acetylglucosamine deacetylase (EC 3.5.1.108). Genes: lpxC (GGR93_002020, A0A7W6Q5X4)
  a UDP-3-O-[(3R)-3-hydroxyacyl]-N-acetyl-alpha-D-glucosamine + H2O = a UDP-3-O-[(3R)-3-hydroxyacyl]-alpha-D-glucosamine + acetate [RHEA:67816]
Step 6 of 6: tetraacyldisaccharide 4'-kinase (EC 2.7.1.130). Genes: lpxK (GGR93_000122, A0A7W6M4R3)
  a lipid A disaccharide + ATP = a lipid IVA + ADP + H(+) [RHEA:67840]
